Melanoma - Oryx dammah (scimitar-horned oryx)
KEGG pathway oda05218
Organism: Oryx dammah (scimitar-horned oryx) (Eukaryotes > Animals > Mammals > Artiodactyla)
The steps and any description are KEGG's general ones. This genome's genes are matched to them by orthology.
Class: Human Diseases > Cancer: specific types

[Interactions and regulation (reference wiring, genes placed by orthology)]
  BRAF activates MAP2K1/MAP2K2/120860906 [MAP2K1] by phosphorylation.
  MAP2K1/MAP2K2/120860906 [MAP2K1] activates MAPK1/MAPK3/120882996 [ERK] by phosphorylation.
  MAPK1/MAPK3/120882996 [ERK] induces expression of CCND1 and CDK4.
  EGF group (EGF, FGF1, FGF2, FGF7, FGF6, FGF5, FGF22, FGF17, FGF20, FGF8, FGF3, FGF4, FGF10, FGF18, FGF16, FGF9, FGF19, FGF21, FGF23, PDGFA, PDGFB, PDGFC, PDGFD, IGF1, HGF) activates EGFR group (EGFR, FGFR1, PDGFRA, IGF1R, PDGFRB, MET).
  EGFR group activates HRAS/KRAS/NRAS.
  HRAS/KRAS/NRAS activates BRAF/RAF1/ARAF and PIK3CB group (PIK3CB, PIK3CA, PIK3CD, PIK3R2, PIK3R1, 120856226 [PIK3R1_2_3]).
  PIK3CB group activates AKT2/AKT1/AKT3 via Phosphatidylinositol-3,4,5-trisphosphate.
  AKT2/AKT1/AKT3 inhibits BAD.
  BRAF/RAF1/ARAF activates MAP2K1/MAP2K2/120860906 [MAP2K1] by phosphorylation.
  PTEN has lost its interaction with Phosphatidylinositol-3,4,5-trisphosphate.
  120862141 [CDKN2A] has lost its interaction with MDM2.
  MDM2 inhibits TP53.
  TP53 induces expression of CDKN1A.
  CDKN1A inhibits the complex of CDK4/CDK6 + CCND1.
  The complex of CDK4/CDK6 + CCND1 phosphorylates RB1.
  NRAS activates BRAF/RAF1/ARAF and PIK3CB group.
  120862141 [CDKN2A] has lost its interaction with the complex of CDK4/CDK6 + CCND1.
  TP53 has lost its interaction with CDKN1A, GADD45A/GADD45B/GADD45G, BAX, BAK1 and DDB2.
  E2F1/E2F2/E2F3 dissociates from RB1.

[Genes]
  PIK3CB (120857849): phosphatidylinositol 4,5-bisphosphate 3-kinase catalytic subunit beta isoform [K00922; EC 2.7.1.153]
  PIK3CA (120871400): phosphatidylinositol 4,5-bisphosphate 3-kinase catalytic subunit alpha isoform [K00922; EC 2.7.1.153]
  PIK3CD (120880186): phosphatidylinositol 4,5-bisphosphate 3-kinase catalytic subunit delta isoform isoform X1 [K00922; EC 2.7.1.153]
  PTEN (120873785): phosphatidylinositol-3,4,5-trisphosphate 3-phosphatase and dual-specificity protein phosphatase PTEN [K01110; EC 3.1.3.16, 3.1.3.48, 3.1.3.67]
  CDK4 (120857506): cyclin-dependent kinase 4 [K02089; EC 2.7.11.22]
  CDK6 (120877860): cyclin-dependent kinase 6 [K02091; EC 2.7.11.22]
  BAD (120874698): Bcl-2-antagonist of cell death [K02158]
  BAX (120872170): apoptosis regulator BAX isoform X1 [K02159]
  120856226: phosphatidylinositol 3-kinase regulatory subunit gamma [K02649]
  PIK3R2 (120864210): phosphatidylinositol 3-kinase regulatory subunit beta isoform X1 [K02649]
  PIK3R1 (120879604): phosphatidylinositol 3-kinase regulatory subunit alpha isoform X1 [K02649]
  HRAS (120874214): GTPase HRas isoform X1 [K02833]
  EGF (120862277): LOW QUALITY PROTEIN: pro-epidermal growth factor [K04357]
  FGF7 (120852969): fibroblast growth factor 7 [K04358]
  FGF6 (120857882): fibroblast growth factor 6 [K04358]
  FGF5 (120861494): fibroblast growth factor 5 [K04358]
  FGF22 (120863735): fibroblast growth factor 22 [K04358]
  FGF17 (120865280): fibroblast growth factor 17 isoform X1 [K04358]
  FGF20 (120865787): fibroblast growth factor 20 [K04358]
  FGF8 (120873551): fibroblast growth factor 8 isoform X1 [K04358]
  FGF3 (120874109): fibroblast growth factor 3 [K04358]
  FGF4 (120874146): fibroblast growth factor 4 [K04358]
  FGF10 (120879448): fibroblast growth factor 10 [K04358]
  FGF18 (120879682): fibroblast growth factor 18 [K04358]
  FGF16 (120881943): fibroblast growth factor 16 [K04358]
  FGF9 (120882958): fibroblast growth factor 9 [K04358]
  PDGFA (120882986): platelet-derived growth factor subunit A [K04359]
  EGFR (120867903): epidermal growth factor receptor [K04361; EC 2.7.10.1]
  FGFR1 (120865665): fibroblast growth factor receptor 1 isoform X1 [K04362; EC 2.7.10.1]
  PDGFRA (120862113): platelet-derived growth factor receptor alpha [K04363; EC 2.7.10.1]
  BRAF (120877657): serine/threonine-protein kinase B-raf isoform X1 [K04365; EC 2.7.11.1]
  RAF1 (120868108): RAF proto-oncogene serine/threonine-protein kinase isoform X1 [K04366; EC 2.7.11.1]
  MAP2K1 (120852527): dual specificity mitogen-activated protein kinase kinase 1 isoform X1 [K04368; EC 2.7.12.2]
  120860906: dual specificity mitogen-activated protein kinase kinase 1 isoform X1 [K04368; EC 2.7.12.2]
  MAP2K2 (120864821): dual specificity mitogen-activated protein kinase kinase 2 isoform X1 [K04369; EC 2.7.12.2]
  MAPK1 (120871418): mitogen-activated protein kinase 1 [K04371; EC 2.7.11.24]
  MAPK3 (120876943): mitogen-activated protein kinase 3 [K04371; EC 2.7.11.24]
  120882996: mitogen-activated protein kinase 1-like [K04371; EC 2.7.11.24]
  GADD45A (120857017): growth arrest and DNA damage-inducible protein GADD45 alpha [K04402]
  GADD45B (120864775): growth arrest and DNA damage-inducible protein GADD45 beta [K04402]
  GADD45G (120864843): growth arrest and DNA damage-inducible protein GADD45 gamma [K04402]
  TP53 (120866037): cellular tumor antigen p53 isoform X1 [K04451]
  AKT2 (120872394): RAC-beta serine/threonine-protein kinase isoform X1 [K04456; EC 2.7.11.1]
  AKT1 (120875130): RAC-alpha serine/threonine-protein kinase [K04456; EC 2.7.11.1]
  AKT3 (120880303): RAC-gamma serine/threonine-protein kinase isoform X1 [K04456; EC 2.7.11.1]
  CCND1 (120874144): G1/S-specific cyclin-D1 [K04503]
  IGF1R (120875257): insulin-like growth factor 1 receptor [K05087; EC 2.7.10.1]
  PDGFRB (120863403): platelet-derived growth factor receptor beta isoform X1 [K05089; EC 2.7.10.1]
  MET (120878210): hepatocyte growth factor receptor isoform X1 [K05099; EC 2.7.10.1]
  PDGFC (120871511): platelet-derived growth factor C isoform X1 [K05450]
  PDGFD (120876152): platelet-derived growth factor D isoform X1 [K05450]
  IGF1 (120858659): insulin-like growth factor I isoform X1 [K05459]
  HGF (120878117): hepatocyte growth factor isoform X1 [K05460]
  CDH1 (120872702): cadherin-1 [K05689]
  RB1 (120883039): retinoblastoma-associated protein [K06618]
  E2F3 (120870281): transcription factor E2F3 [K06620]
  120862141: cyclin-dependent kinase inhibitor 2A-like isoform X1 [K06621]
  CDKN1A (120870199): cyclin-dependent kinase inhibitor 1 [K06625]
  MDM2 (120857720): E3 ubiquitin-protein ligase Mdm2 [K06643; EC 2.3.2.27]
  KRAS (120858492): GTPase KRas isoform X1 [K07827]
  NRAS (120856043): GTPase NRas [K07828]
  ARAF (120882071): serine\/threonine-protein kinase A-Raf isoform X1 [K08845; EC 2.7.11.1]
  E2F2 (120855099): transcription factor E2F2 [K09389]
  MITF (120868418): microphthalmia-associated transcription factor isoform X1 [K09455]
  DDB2 (120876950): DNA damage-binding protein 2 [K10140]
  BAK1 (120869828): bcl-2 homologous antagonist/killer [K14021]
  PDGFB (120857626): platelet-derived growth factor subunit B isoform X1 [K17386]
  E2F1 (120868702): transcription factor E2F1 [K17454]
  FGF1 (120863516): fibroblast growth factor 1 isoform X1 [K18496]
  FGF2 (120871375): LOW QUALITY PROTEIN: fibroblast growth factor 2 [K18497]
  FGF23 (120857881): fibroblast growth factor 23 [K22428]
  FGF21 (120872173): fibroblast growth factor 21 [K22429]
  FGF19 (120874107): fibroblast growth factor 19 [K22603]
